Organism: Candidatus Sulfidibacterium hydrothermale, genome GCF_020149915.1 (Bacteroidota); 34 of 67 orthologous groups of one pathway present.

- DusA, tRNA-dihydrouridine synthase (COG0042; EC 1.3.1.91): LA303_RS00260 (WP_262901520.1, 349 aa), LA303_RS12265 (WP_240525671.1, 328 aa)
  (1) 5,6-dihydrouridine(20) in tRNA + NADP(+) = uridine(20) in tRNA + NADPH + H(+). (2) 5,6-dihydrouridine(20) in tRNA + NAD(+) = uridine(20) in tRNA + NADH + H(+)
- MiaA, tRNA A37 N6-isopentenylltransferase MiaA (COG0324; EC 2.5.1.75): LA303_RS06435 (WP_240524465.1, 304 aa), LA303_RS09370 (WP_240525014.1, 312 aa)
  adenosine(37) in tRNA + dimethylallyl diphosphate = N(6)-dimethylallyladenosine(37) in tRNA + diphosphate
- MiaB, tRNA A37 methylthiotransferase MiaB (COG0621; EC 2.8.4.3): LA303_RS03000 (WP_240526456.1, 440 aa), LA303_RS10855 (WP_240525417.1, 431 aa), LA303_RS10860 (WP_240525418.1, 484 aa)
  N(6)-dimethylallyladenosine(37) in tRNA + (sulfur carrier)-SH + AH2 + 2 S-adenosyl-L-methionine = 2-methylsulfanyl-N(6)-dimethylallyladenosine(37) in tRNA + (sulfur carrier)-H + 5'-deoxyadenosine + L-methionine + A + S-adenosyl-L-homocysteine + 2 H(+)
- TsaB, tRNA A37 threonylcarbamoyladenosine modification protein TsaB (COG1214): LA303_RS12275 (WP_240525673.1, 239 aa)
- TsaC, tRNA A37 threonylcarbamoyladenosine synthetase subunit TsaC/SUA5/YrdC (COG0009; EC 2.7.7.87): LA303_RS03985 (WP_240526641.1, 204 aa), LA303_RS08280 (WP_240524811.1, 191 aa)
  L-threonine + hydrogencarbonate + ATP = L-threonylcarbamoyladenylate + diphosphate + H2O
- TsaD, tRNA A37 threonylcarbamoyltransferase TsaD (COG0533; EC 2.3.1.234): LA303_RS07045 (WP_240524583.1, 339 aa)
  L-threonylcarbamoyladenylate + adenosine(37) in tRNA = N(6)-L-threonylcarbamoyladenosine(37) in tRNA + AMP + H(+)
- TsaE, tRNA A37 threonylcarbamoyladenosine biosynthesis protein TsaE (COG0802): LA303_RS08490 (WP_240524850.1, 143 aa)
- TrmB, tRNA G46 N7-methylase TrmB (COG0220; EC 2.1.1.33): LA303_RS10545 (WP_240525362.1, 233 aa)
  guanosine(46) in tRNA + S-adenosyl-L-methionine = N(7)-methylguanosine(46) in tRNA + S-adenosyl-L-homocysteine
- TrmD, tRNA G37 N-methylase TrmD (COG0336; EC 2.1.1.228): LA303_RS06240 (WP_240527061.1, 228 aa)
  guanosine(37) in tRNA + S-adenosyl-L-methionine = N(1)-methylguanosine(37) in tRNA + S-adenosyl-L-homocysteine + H(+)
- MnmA, tRNA U34 2-thiouridine synthase MnmA/TrmU, contains the PP-loop ATPase domain (COG0482; EC 2.8.1.13): LA303_RS00660 (WP_240526016.1, 356 aa)
  S-sulfanyl-L-cysteinyl-[protein] + uridine(34) in tRNA + AH2 + ATP = 2-thiouridine(34) in tRNA + L-cysteinyl-[protein] + A + AMP + diphosphate + H(+)
- MnmC, tRNA U34 5-methylaminomethyl-2-thiouridine-forming methyltransferase MnmC (COG4121; EC 2.1.1.61): LA303_RS08460 (WP_240524845.1, 221 aa)
  5-aminomethyl-2-thiouridine(34) in tRNA + S-adenosyl-L-methionine = 5-methylaminomethyl-2-thiouridine(34) in tRNA + S-adenosyl-L-homocysteine + H(+)
- MnmE, tRNA U34 5-carboxymethylaminomethyl modifying GTPase MnmE/TrmE (COG0486): LA303_RS08820 (WP_240524911.1, 469 aa)
- MnmG, tRNA U34 5-carboxymethylaminomethyl modifying enzyme MnmG/GidA (COG0445): LA303_RS01225 (WP_262901530.1, 624 aa)
- PcnB, tRNA nucleotidyltransferase/poly(A) polymerase (COG0617; EC 2.7.7.72): LA303_RS06430 (WP_240524464.1, 479 aa)
  a tRNA precursor + 2 CTP + ATP = a tRNA with a 3' CCA end + 3 diphosphate
- QueA, S-adenosylmethionine:tRNA-ribosyltransferase-isomerase (queuine synthetase) (COG0809; EC 2.4.99.17): LA303_RS01955 (WP_240526261.1, 405 aa), LA303_RS12525 (WP_240525718.1, 349 aa)
  7-aminomethyl-7-carbaguanosine(34) in tRNA + S-adenosyl-L-methionine = epoxyqueuosine(34) in tRNA + adenine + L-methionine + 2 H(+)
- QueD, 6-pyruvoyl-tetrahydropterin synthase (COG0720; EC 4.1.2.50): LA303_RS00800 (WP_240526044.1, 136 aa), LA303_RS13020 (WP_240525814.1, 153 aa)
  7,8-dihydroneopterin 3'-triphosphate + H2O = 6-carboxy-5,6,7,8-tetrahydropterin + triphosphate + acetaldehyde + 2 H(+)
- QueE, 7-carboxy-7-deazaguanine synthase NrdG/QueE (COG0602; EC:4.3.99.3): LA303_RS03850 (WP_240526615.1, 210 aa)
  6-carboxy-5,6,7,8-tetrahydropterin + H(+) = 7-carboxy-7-carbaguanine + NH4(+)
- QueG, Epoxyqueuosine reductase QueG (queuosine biosynthesis) (COG1600; EC 1.17.99.6): LA303_RS00655 (WP_240526015.1, 314 aa)
  epoxyqueuosine(34) in tRNA + AH2 = queuosine(34) in tRNA + A + H2O
- SelU, tRNA 2-selenouridine synthase SelU, contains rhodanese domain (COG2603; EC 2.5.1.-): LA303_RS11395 (WP_240525514.1, 351 aa)
- SpoU, tRNA G18 (ribose-2'-O)-methylase SpoU (COG0566; EC 2.1.1.34): LA303_RS04865 (WP_240526809.1, 178 aa), LA303_RS05105 (WP_240526852.1, 225 aa), LA303_RS05825 (WP_240526985.1, 252 aa), LA303_RS08755 (WP_240524899.1, 231 aa), LA303_RS10055 (WP_240525188.1, 157 aa)
  guanosine(18) in tRNA + S-adenosyl-L-methionine = 2'-O-methylguanosine(18) in tRNA + S-adenosyl-L-homocysteine + H(+)
- TadA, tRNA(Arg) A34 adenosine deaminase TadA (COG0590; EC 3.5.4.33): LA303_RS00285 (WP_240525944.1, 148 aa), LA303_RS04800 (WP_240526797.1, 159 aa)
  adenosine(34) in tRNA + H2O + H(+) = inosine(34) in tRNA + NH4(+)
- RluF, tRNA(Tyr)-35 pseudouridylate synthase RluF (COG1187): LA303_RS02540 (WP_262901550.1, 274 aa)
- Tgt, Queuine/archaeosine tRNA-ribosyltransferase (COG0343; EC 2.4.2.29): LA303_RS03365 (WP_240526523.1, 376 aa)
  7-aminomethyl-7-carbaguanine + guanosine(34) in tRNA = 7-aminomethyl-7-carbaguanosine(34) in tRNA + guanine
- TilS, tRNA(Ile)-lysidine synthase TilS/MesJ or tRNA-C32 2-thiocytidine synthase TtcA (COG0037; EC 6.3.4.19;EC 2.8.1.-): LA303_RS05795 (WP_240526979.1, 254 aa), LA303_RS11715 (WP_240525567.1, 442 aa)
  cytidine(34) in tRNA(Ile2) + L-lysine + ATP = lysidine(34) in tRNA(Ile2) + AMP + diphosphate + H(+)
- TrmA, tRNA/tmRNA/rRNA uracil-C5-methylase, TrmA/RlmC/RlmD family (COG2265; EC 2.1.1.35;EC 2.1.1.189;EC 2.1.1.190): LA303_RS07070 (WP_240524587.1, 478 aa)
  uridine(54) in tRNA + S-adenosyl-L-methionine = 5-methyluridine(54) in tRNA + S-adenosyl-L-homocysteine + H(+); uridine(747) in 23S rRNA + S-adenosyl-L-methionine = 5-methyluridine(747) in 23S rRNA + S-adenosyl-L-homocysteine + H(+); uridine(1939) in 23S rRNA + S-adenosyl-L-methionine = 5-methyluridine(1939) in 23S rRNA + S-adenosyl-L-homocysteine + H(+)
- CmoM, tRNA-U34 5-carboxymethoxyuridine methylase CmoM (COG2227; EC:2.1.1.-): LA303_RS12160 (WP_240525651.1, 274 aa)
- TapT, tRNA-U47 aminocarboxypropyltransferase TapT (COG1187; EC:2.5.1.25): LA303_RS02540 (WP_262901550.1, 274 aa)
  a uridine in tRNA + S-adenosyl-L-methionine = a 3-[(3S)-3-amino-3-carboxypropyl]uridine in tRNA + S-methyl-5'-thioadenosine + H(+)
- TrmN6, tRNA1(Val) A37 N6-methylase TrmN6 (COG4123; EC 2.1.1.223): LA303_RS06605 (WP_240524499.1, 243 aa)
  adenosine(37) in tRNA1(Val) + S-adenosyl-L-methionine = N(6)-methyladenosine(37) in tRNA1(Val) + S-adenosyl-L-homocysteine + H(+)
- TrmO, tRNA (Thr-GGU) A37 N6-methylase (COG1720; EC 2.1.1.-): LA303_RS10225 (WP_240525249.1, 152 aa)
- TrmR, tRNA 5-hydroxyU34 O-methylase TrmR/YrrM (COG4122; EC 2.1.1.-): LA303_RS02450 (WP_240526352.1, 265 aa), LA303_RS07530 (WP_240524675.1, 209 aa)
- Trm14, tRNA-G6 N2-methylase Trm14 (COG0116; EC 2.1.1.256): LA303_RS03665 (WP_240526580.1, 393 aa)
  guanosine(6) in tRNA + S-adenosyl-L-methionine = N(2)-methylguanosine(6) in tRNA + S-adenosyl-L-homocysteine + H(+)
- TruA, tRNA-U38,U39,U40 pseudouridine synthase TruA (COG0101; EC 5.4.99.12): LA303_RS07555 (WP_240524680.1, 254 aa)
  uridine(38/39/40) in tRNA = pseudouridine(38/39/40) in tRNA
- TruB, tRNA-U55 pseudouridine synthase TruB (COG0130; EC 5.4.99.25): LA303_RS12530 (WP_240525719.1, 238 aa)
  uridine(55) in tRNA = pseudouridine(55) in tRNA
- Tyw1, Wyosine [tRNA(Phe)-imidazoG37] synthetase (COG0731; EC 4.1.3.44): LA303_RS06195 (WP_240527052.1, 312 aa)
  N(1)-methylguanosine(37) in tRNA(Phe) + pyruvate + S-adenosyl-L-methionine = 4-demethylwyosine(37) in tRNA(Phe) + 5'-deoxyadenosine + L-methionine + CO2 + H2O
Not found in this genome: MiaE (COG4445), TcdA (COG1179), Bud32 (COG3642), Pcc1 (COG2892), Trm11 (COG1041), QueC (COG0603), QueFC (COG0780), CCA1 (COG1746), Cgi121 (COG1617), Gcd14 (COG2519), Pus10 (COG1258), SEN2 (COG1676), Tan1 (COG1818), Thg1 (COG4021), TiaS (COG1571), TmcA (COG1444), TmcAL (COG1323), Trl1 (COG5324), Trm4 (COG0144), Trm5 (COG2520), Trm7 (COG0293), TrmFO (COG1206), TrmJ (COG0565), Dcm (COG0270), CmoB (COG0500), TrmK (COG2384), TrmL (COG0219), TrmY (COG1901), Trm1 (COG1867), Trm10 (COG2419), TruD (COG0585), Tyw3 (COG1590),  (COG2117)

Pathway or system: tRNA modification.
